Organism: Spinacia oleracea
Source: PlantRegMap
Method: promoter scan with the factor's binding motif, no further support

Genes with the motif in their promoter (252):
Sp_000420_rxsx, Sp_003000_xorr, Sp_004571z156, Sp_005980_fjaz, Sp_006881z422, Sp_007400_owzt, Sp_007780_uthq, Sp_009911z514, Sp_012260_msau, Sp_013370_woho, Sp_013500_ssxz, Sp_014120_nhok, Sp_014860_nywc, Sp_016720_oeef, Sp_017271z768, Sp_018160_rghs, Sp_018711z802, Sp_020040_jyko, Sp_021120_isoc, Sp_021380_cniz, Sp_027910_wdys, Sp_028620_fyij, Sp_029181z1085, Sp_029730_hsqr, Sp_030170_eafh,
Sp_030341z1127, Sp_031720_pwzj, Sp_032870_jwgs, Sp_033210_akix, Sp_033671z1212, Sp_033671z1213, Sp_034331z1332, Sp_034460_traz, Sp_035340_pziy, Sp_036371z1403, Sp_037050_xzdd, Sp_037270_cynw, Sp_037500_eytm, Sp_038581z1457, Sp_041790_joup, Sp_042231z1605, Sp_042571z1626, Sp_042580_kkdi, Sp_046740_fsze, Sp_051280_khwf, Sp_052370_xpee, Sp_053380_hqso, Sp_054350_swxt, Sp_054560_oaqg, Sp_056550_yywx,
Sp_057961z2095, Sp_058480_gwxn, Sp_058721z2127, Sp_058880_sjkq, Sp_059570_jzug, Sp_060810_zunj, Sp_061260_tdqp, Sp_061651z2193, Sp_062730_jffp, Sp_064400_qskj, Sp_064880_zunm, Sp_064960_mipu, Sp_065340_qpyu, Sp_066240_rqjm, Sp_067090_ofna, Sp_070231z2443, Sp_070251z2444, Sp_072610_ptgz, Sp_074040_muqo, Sp_075361z2651, Sp_075560_ojfu, Sp_078260_mmny, Sp_079371z2755, Sp_081090_ooow, Sp_081121z2836,
Sp_081310_xnsm, Sp_081461z2848, Sp_085800_rqwr, Sp_086660_qgdm, Sp_086701z3074, Sp_089710_cfzr, Sp_091190_qhaq, Sp_091240_pwza, Sp_092260_chtu, Sp_092311z3263, Sp_092700_ujtc, Sp_093680_mieu, Sp_094340_atjx, Sp_094510_ozic, Sp_095890_eszw, Sp_097530_zjag, Sp_098221z3531, Sp_102021z3697, Sp_102050_pgmd, Sp_102780_gerg, Sp_103541z3750, Sp_103741z3758, Sp_103751z3759, Sp_106130_syqe, Sp_106331z3842,
Sp_106671z3860, Sp_107261z3950, Sp_107261z3951, Sp_107690_nynh, Sp_110431z4115, Sp_112571z4250, Sp_112571z4251, Sp_112810_ngdr, Sp_113100_hhwz, Sp_113240_yfpc, Sp_114860_zowg, Sp_117131z4464, Sp_117590_exud, Sp_118291z4509, Sp_119280_eugx, Sp_120220_hcch, Sp_120250_eyju, Sp_121180_ccmr, Sp_123920_rwer, Sp_124950_uiuq, Sp_125060_fckx, Sp_125201z4740, Sp_126691z4811, Sp_127091z4820, Sp_129090_uucm,
Sp_129870_qnfr, Sp_131281z5004, Sp_131340_ttuj, Sp_132721z5059, Sp_133861z5113, Sp_133980_jnif, Sp_135631z5171, Sp_135910_ujqd, Sp_136450_ctmc, Sp_138211z5282, Sp_138780_caur, Sp_139981z5365, Sp_140930_jmdn, Sp_140940_yjko, Sp_141450_puti, Sp_142260_rhiy, Sp_143270_rdor, Sp_146281z5684, Sp_147510_ykzu, Sp_147950_jddo, Sp_149690_aoya, Sp_150030_figq, Sp_151000_quhj, Sp_151480_nmyg, Sp_151490_qcxd,
Sp_153000_iemq, Sp_156101z6235, Sp_156421z6289, Sp_157010_aifr, Sp_158000_shpz, Sp_158340_yqhk, Sp_158811z6477, Sp_158811z6502, Sp_158970_kqfu, Sp_159131z6526, Sp_160030_noeh, Sp_160341z6595, Sp_162600_iwow, Sp_163491z6759, Sp_163860_enzt, Sp_164390_xyuj, Sp_165310_msnm, Sp_165460_uzxp, Sp_165900_htsx, Sp_166201z7244, Sp_167650_prcu, Sp_169470_sfrd, Sp_169490_qghj, Sp_169900_cter, Sp_171291z7540,
Sp_171301z7559, Sp_172350_xysh, Sp_172911z7743, Sp_174700_zpgm, Sp_174970_yypf, Sp_175390_itja, Sp_176241z8027, Sp_177860_mdak, Sp_179010_tzkr, Sp_180770_zkod, Sp_181760_ganr, Sp_181770_nrey, Sp_184121z8863, Sp_184370_hzxn, Sp_184460_euyc, Sp_184610_kykk, Sp_185140_ymjh, Sp_185431z8982, Sp_186341z9047, Sp_186740_oqjs, Sp_187631z9161, Sp_187780_gzsj, Sp_188791z9312, Sp_188910_jhrk, Sp_189230_fdxj,
Sp_190100_ozwe, Sp_192370_pppg, Sp_192441z9807, Sp_195150_cngu, Sp_196930_kncu, Sp_196931z10411, Sp_197801z10596, Sp_197840_ohhy, Sp_198641z10681, Sp_199211z10766, Sp_199361z10782, Sp_199601z10924, Sp_200411z10999, Sp_201840_mrro, Sp_202861z11257, Sp_202921z11382, Sp_203181z11534, Sp_203351z11569, Sp_203431z11580, Sp_205130_pwzd, Sp_205730_fwzx, Sp_206630_dpny, Sp_207811z12253, Sp_207830_qsoh, Sp_208041z12630,
Sp_208071z12861, Sp_208181z13013, Sp_208181z13083, Sp_208181z13087, Sp_208211z13281, Sp_208231z13301, Sp_208231z13350, Sp_208231z13432, Sp_208391z13822, Sp_208411z13902, Sp_208491z14156, Sp_208491z14157, Sp_208571z14397, Sp_208581z14434, Sp_208961z15497, Sp_208961z15498, Sp_208981z15546, Sp_209041z15645, Sp_209101z15763, Sp_209231z15931, Sp_209561z16311, Sp_210561z17151, Sp_212141z17845, Sp_212160_zywx, Sp_213301z18116,
Sp_214601z18413, Sp_215020_fugg

Regulon: Sp_028800_hini targets
